Organism: Oryza brachyantha
Source: MapMan bin assignment (PLAZA 5.0)

Genes assigned to this bin (4):
LOC102701908, LOC102718723, OB03G24250, LOC102712174

MapMan bin: Cell cycle organisation > organelle division > mitochondrion and peroxisome division > peroxisomal fission factor (PEX11)
Identifier: 13.6.2.5
Parent bin: Cell cycle organisation > organelle division > mitochondrion and peroxisome division
